Organism: Streptomyces mimosae. Proteins placed by automatic annotation (unreviewed entries).

Sub-pathway: isocitrate from oxaloacetate
Step 1 of 2: citrate synthase (unknown stereospecificity) (EC 2.3.3.16); citrate (Si)-synthase (EC 2.3.3.1). Genes: FH607_011225 (A0A5N6AC47), FH607_002100 (A0A5N6AR18)
  oxaloacetate + acetyl-CoA + H2O = citrate + CoA + H(+) [RHEA:16845]
Step 2 of 2: aconitate hydratase (EC 4.2.1.3). Genes: acnA (FH607_007655, A0A5N6AI71)
  citrate = D-threo-isocitrate [RHEA:10336]

Sub-pathway: succinyl-CoA from 2-oxoglutarate (dehydrogenase route)
Step 1 of 1: dihydrolipoyllysine-residue succinyltransferase (EC 2.3.1.61); oxoglutarate dehydrogenase (succinyl-transferring) (EC 1.2.4.2); 2-oxoglutarate decarboxylase (EC 4.1.1.71); 2-hydroxy-3-oxoadipate synthase (EC 2.2.1.5). Genes: FH607_001600 (A0A5N6AQC7)
  N(6)-[(R)-dihydrolipoyl]-L-lysyl-[protein] + succinyl-CoA = N(6)-[(R)-S(8)-succinyldihydrolipoyl]-L-lysyl-[protein] + CoA [RHEA:15213]
  N(6)-[(R)-lipoyl]-L-lysyl-[protein] + 2-oxoglutarate + H(+) = N(6)-[(R)-S(8)-succinyldihydrolipoyl]-L-lysyl-[protein] + CO2 [RHEA:12188]
  2-oxoglutarate + H(+) = succinate semialdehyde + CO2 [RHEA:10524]
  glyoxylate + 2-oxoglutarate + H(+) = 2-hydroxy-3-oxoadipate + CO2 [RHEA:14341]

Sub-pathway: succinate from succinyl-CoA (ligase route)
Step 1 of 1: succinate--CoA ligase (ADP-forming) (EC 6.2.1.5); succinate--CoA ligase (GDP-forming) (EC 6.2.1.4). Genes: sucC (FH607_010420, A0A5N6AGJ6), sucD (FH607_010425, A0A5N6AGU7)
  succinate + ATP + CoA = succinyl-CoA + ADP + phosphate [RHEA:17661]
  GTP + succinate + CoA = succinyl-CoA + GDP + phosphate [RHEA:22120]

Sub-pathway: fumarate from succinate (eukaryal route)
Step 1 of 1: succinate dehydrogenase (EC 1.3.5.1). Genes: FH607_014625 (A0A5N6ACS2)
  a quinone + succinate = fumarate + a quinol [RHEA:40523]

Sub-pathway: (S)-malate from fumarate
Step 1 of 1: fumarate hydratase (EC 4.2.1.2). Genes: fumC (FH607_013765, A0A5N6ACD8)
  (S)-malate = fumarate + H2O [RHEA:12460]

Not placed at a step:
Other members. Genes: FH607_016260 (A0A5N6A8W7)

Pathway: tricarboxylic acid cycle (carbohydrate metabolism) in Streptomyces mimosae.
